16bestgem Saccharina latissima FEMALE: formaldehyde oxidation I
Organism: Saccharina latissima
4 reactions and 12 genes.

- D-glucopyranose 6-phosphate + NADP+ => 6-phospho D-glucono-1,5-lactone + NADPH + H+ in the cytosol. D-Glucose-6-phosphate:NADP+ 1-oxoreductase, encoded by (S_latissima_F_contig295_9095_1) or (S_latissima_F_contig1273_2063_1) or (S_latissima_F_contig120_1585_1) or (S_latissima_F_contig666_14415_1).
- 6-phospho D-glucono-1,5-lactone + H2O => H+ + D-gluconate 6-phosphate in the cytosol. 6-Phospho-D-glucono-1,5-lactone lactonohydrolase, encoded by (S_latissima_F_contig1635_4287_1) or (S_latissima_F_contig666_14415_1) or (S_latissima_F_contig1273_2063_1) or (S_latissima_F_contig378_10729_1).
- D-gluconate 6-phosphate + NAD+ => D-ribulose 5-phosphate + CO2 + NADH in the cytosol. rxn11040, encoded by (S_latissima_F_contig1363_2697_1) or (S_latissima_F_contig492_12443_1).
- α-D-glucose 6-phosphate <=> β-D-fructofuranose 6-phosphate in the cytosol. beta-D-Glucose 6-phosphate ketol-isomerase, encoded by (S_latissima_F_contig1618_4210_1) or (S_latissima_F_contig2287_7071_1) or (S_latissima_F_contig42_11440_1) or (S_latissima_F_contig618_13994_1) or (S_latissima_F_contig1618_4210_1 and S_latissima_F_contig2287_7071_1).